Acinetobacter oleivorans HNIBRBA2316

Carbohydrate-active enzymes of this genome, by CAZy family (locus or protein name [GenBank protein]).
Taxonomy ID: 1148157
Lineage: cellular organisms; Bacteria; Pseudomonadati; Pseudomonadota; Gammaproteobacteria; Moraxellales; Moraxellaceae; Acinetobacter
Glycoside Hydrolases (GH) in 15 proteins; GlycosylTransferases (GT) in 21 proteins; Carbohydrate Esterases (CE) in 3 proteins; Carbohydrate-Binding Modules (CBM) in 4 proteins

GH3 (1): ACTBGQ_02545 (NagZ) [XYV04743.1]
GH19 (1): ACTBGQ_06385 [XYV05457.1]
GH23 (5): ACTBGQ_01020 [XYV04459.1]; ACTBGQ_15305 [XYV03522.1]; ACTBGQ_15290 [XYV03519.1]; ACTBGQ_13645 [XYV03203.1]; ACTBGQ_17055 [XYV03836.1]
GH23+CBM50+CBM50+CBM50+CBM50+CBM50+CBM50+CBM50+CBM50 (1): ACTBGQ_05205 [XYV05234.1]
GH24 (1): ACTBGQ_12265 [XYV02941.1]
GH25 (1): ACTBGQ_01075 [XYV04469.1]
GH103 (2): ACTBGQ_13750 (MltB) [XYV03224.1]; ACTBGQ_00100 [XYV04298.1]
GH108 (2): ACTBGQ_13585 [XYV03193.1]; ACTBGQ_05960 [XYV05374.1]
GT2 (7): ACTBGQ_02645 [XYV04762.1]; ACTBGQ_15080 [XYV03480.1]; ACTBGQ_16610 [XYV03760.1]; ACTBGQ_12770 (PgaC) [XYV03041.1]; ACTBGQ_14555 [XYV03379.1]; ACTBGQ_06065 [XYV05393.1]; ACTBGQ_04595 (PgaC) [XYV05119.1]
GT4 (4): ACTBGQ_02555 [XYV06121.1]; ACTBGQ_02235 [XYV04685.1]; ACTBGQ_16605 [XYV03759.1]; ACTBGQ_00395 [XYV04350.1]
GT19 (1): ACTBGQ_09000 (LpxB) [XYV05950.1]
GT20 (1): ACTBGQ_03880 [XYV04986.1]
GT25 (1): ACTBGQ_16595 [XYV03757.1]
GT28 (1): ACTBGQ_18700 (MurG) [XYV04144.1]
GT30 (1): ACTBGQ_18585 [XYV04122.1]
GT51 (3): ACTBGQ_04865 (MtgA) [XYV05168.1]; ACTBGQ_13435 (MrcB) [XYV03166.1]; ACTBGQ_17910 (PonA) [XYV03997.1]
GT119 (2): ACTBGQ_01305 (FtsW) [XYV04515.1]; ACTBGQ_13745 (RodA) [XYV03223.1]
CE4 (1): ACTBGQ_18770 (PuuE) [XYV04158.1]
CE4+GH153 (1): ACTBGQ_04590 (PgaB) [XYV05118.1]
CE11 (1): ACTBGQ_18670 (LpxC) [XYV04138.1]
CBM50 (3): ACTBGQ_03965 (LysM) [XYV05003.1]; ACTBGQ_14275 [XYV03323.1]; ACTBGQ_00950 [XYV04451.1]